EMBL GEMs Brachybacterium nesterenkovii CIP104813: Transport
Organism: Brachybacterium nesterenkovii CIP104813
79 reactions and 57 genes.
The model file names no subsystems; reactions are grouped by the subsystem or pathway that their identifiers have in BiGG, VMH, KEGG or MetaCyc, so a group may be only a fragment of its pathway.

1. 2 Phosphoglycolate transport inout via proton symport
   H+ [extracellular space] + 2-Phosphoglycolate [extracellular space] ⇌ 2-Phosphoglycolate [cytosol] + H+ [cytosol]

2. 4 aminobenzoate extracellular to cytosol
   4-Aminobenzoate [extracellular space] ⇌ 4-Aminobenzoate [cytosol]

3. Adenosine transport in via proton symport
   Adenosine [extracellular space] + H+ [extracellular space] → Adenosine [cytosol] + H+ [cytosol]
   Genes: WP_087104430.1

4. Agmatine/putrescine antiporter (periplasm)
   Putrescine [cytosol] + Agmatine [periplasm] ⇌ Agmatine [cytosol] + Putrescine [periplasm]
   Genes: WP_087102930.1

5. L-arabinose transport via proton symport
   L-Arabinose [extracellular space] + H+ [extracellular space] ⇌ L-Arabinose [cytosol] + H+ [cytosol]
   Genes: WP_087102018.1

6. Beta Alanine transport in via proton symport
   Beta-Alanine [extracellular space] + H+ [extracellular space] → Beta-Alanine [cytosol] + H+ [cytosol]
   Genes: WP_087102930.1

7. R R  butanediol transport
   R R 2 3 Butanediol [cytosol] ⇌ R R 2 3 Butanediol [extracellular space]

8. Cadmium transport out via ABC system, EC 3.6.3.46
   ATP [cytosol] + Cadmium [cytosol] + H2O [cytosol] → ADP [cytosol] + H+ [cytosol] + Phosphate [cytosol] + Cadmium [extracellular space]
   Genes: WP_087104497.1

9. Cadminum transport out via antiport
   Cadmium [cytosol] + H+ [extracellular space] + Potassium [extracellular space] → H+ [cytosol] + Potassium [cytosol] + Cadmium [extracellular space]
   Genes: WP_087103290.1

10. Oligo-cellulose (6) transport via ABC system
   ATP [cytosol] + H2O [cytosol] + Cellulose (n=6 repeating units) [extracellular space] → ADP [cytosol] + H+ [cytosol] + Phosphate [cytosol] + Cellulose (n=6 repeating units) [cytosol]

11. Choline transport via ABC system
   ATP [cytosol] + H2O [cytosol] + Choline [extracellular space] → ADP [cytosol] + Choline [cytosol] + H+ [cytosol] + Phosphate [cytosol]
   Genes: WP_087103052.1 and WP_087103055.1 and WP_087103057.1 and WP_087103059.1

12. Chloride transport via proton antiport (2:1) (periplasm)
   H+ [cytosol] + 2 Chloride [extracellular space] ⇌ 2 Chloride [cytosol] + H+ [extracellular space]

13. L-carnitine transport via ABC system
   ATP [cytosol] + H2O [cytosol] + L-Carnitine [extracellular space] → ADP [cytosol] + L-Carnitine [cytosol] + H+ [cytosol] + Phosphate [cytosol]
   Genes: WP_087103052.1 and WP_087103055.1 and WP_087103057.1 and WP_087103059.1

14. Cytosine transport in via proton symport
   Cytosine [extracellular space] + H+ [extracellular space] → Cytosine [cytosol] + H+ [cytosol]
   Genes: WP_087104430.1

15. D-alanine transport via proton symport
   D-Alanine [extracellular space] + H+ [extracellular space] ⇌ D-Alanine [cytosol] + H+ [cytosol]
   Genes: WP_087102930.1 or WP_087103255.1

16. D-serine transport via proton symport
   H+ [extracellular space] + D-Serine [extracellular space] ⇌ H+ [cytosol] + D-Serine [cytosol]
   Genes: WP_087102930.1

17. Iron (II) transport via ABC system
   ATP [cytosol] + H2O [cytosol] + Fe2+ [extracellular space] → ADP [cytosol] + Fe2+ [cytosol] + H+ [cytosol] + Phosphate [cytosol]
   Genes: WP_087104508.1

18. Ferric iron uptake, plasma membrane
   Fe3+ [extracellular space] → Fe3+ [cytosol]
   Genes: WP_087103163.1 and WP_087103300.1 and WP_087103335.1

19. D-fructose transport via PEP:Pyr PTS
   Phosphoenolpyruvate [cytosol] + D-Fructose [extracellular space] → D-Fructose 1-phosphate [cytosol] + Pyruvate [cytosol]
   Genes: WP_087101565.1 and WP_087103763.1

20. Fumarate reversible transport via symport
   Fumarate [extracellular space] + H+ [extracellular space] ⇌ Fumarate [cytosol] + H+ [cytosol]
   Genes: WP_087104881.1

21. D gluconate transport via proton symport
   H+ [extracellular space] + D Gluconate [extracellular space] → H+ [cytosol] + D Gluconate [cytosol]
   Genes: WP_087101500.1

22. D-gluconate transport via proton symport, reversible
   D-Gluconate [extracellular space] + H+ [extracellular space] ⇌ D-Gluconate [cytosol] + H+ [cytosol]
   Genes: WP_087101500.1

23. D-glucuronate transport via proton symport, reversible
   D-Glucuronate [extracellular space] + H+ [extracellular space] ⇌ D-Glucuronate [cytosol] + H+ [cytosol]

24. L-glutamine transport via ABC system, EC 3.6.3.21
   ATP [cytosol] + H2O [cytosol] + L-Glutamine [extracellular space] → ADP [cytosol] + L-Glutamine [cytosol] + H+ [cytosol] + Phosphate [cytosol]
   Genes: WP_087103205.1 and WP_087104205.1 and WP_087104206.1

25. L-glutamate transport via ABC system, EC 3.6.3.21
   ATP [cytosol] + H2O [cytosol] + L-Glutamate [extracellular space] → ADP [cytosol] + L-Glutamate [cytosol] + H+ [cytosol] + Phosphate [cytosol]
   Genes: WP_087101575.1 and WP_087103338.1

26. Glucan transport via ATP transporter
   ATP [cytosol] + H2O [cytosol] + Beta-1,3/1,4-glucan (Barley, n=6, Glc beta1->3,4 Glc) [extracellular space] → ADP [cytosol] + H+ [cytosol] + Phosphate [cytosol] + Beta-1,3/1,4-glucan (Barley, n=6, Glc beta1->3,4 Glc) [cytosol]

27. Glucan transport via ATP transporter
   ATP [cytosol] + H2O [cytosol] + Beta-1,3/1,4-glucan (Barley, n=4, Glc beta1->3,4 Glc) [extracellular space] → ADP [cytosol] + H+ [cytosol] + Phosphate [cytosol] + Beta-1,3/1,4-glucan (Barley, n=4, Glc beta1->3,4 Glc) [cytosol]

28. Glycine betaine transport via ABC system
   ATP [cytosol] + H2O [cytosol] + Glycine betaine [extracellular space] → ADP [cytosol] + Glycine betaine [cytosol] + H+ [cytosol] + Phosphate [cytosol]
   Genes: WP_087103052.1 and WP_087103055.1 and WP_087103057.1 and WP_087103059.1

29. Glycine betaine transport via proton symport, reversible
   Glycine betaine [extracellular space] + H+ [extracellular space] ⇌ Glycine betaine [cytosol] + H+ [cytosol]
   Genes: WP_087101876.1 or WP_087101878.1

30. Glycerol transport via uniport (facilitated diffusion)
   Glycerol [extracellular space] → Glycerol [cytosol]
   Genes: WP_087103361.1

31. Hexadecanoate transport via proton symport
   H+ [periplasm] + Hexadecanoate (n-C16:0) [periplasm] → H+ [cytosol] + Hexadecanoate (n-C16:0) [cytosol]
   Genes: WP_087104664.1

32. Mercury transport
   Hg2+ [extracellular space] ⇌ Hg2+ [cytosol]
   Genes: WP_087104498.1

33. L histidine reversible transport via proton symport
   H+ [extracellular space] + L-Histidine [extracellular space] ⇌ H+ [cytosol] + L-Histidine [cytosol]
   Genes: WP_087102930.1

34. Inosine transport in via proton symport
   H+ [extracellular space] + Inosine [extracellular space] → H+ [cytosol] + Inosine [cytosol]
   Genes: WP_087104430.1

35. Inositol transport in via proton symport
   H+ [extracellular space] + Myo-Inositol [extracellular space] ⇌ H+ [cytosol] + Myo-Inositol [cytosol]

36. Lactose transport via ABC system (import)
   ATP [cytosol] + H2O [cytosol] + Lactose [extracellular space] → ADP [cytosol] + H+ [cytosol] + Lactose [cytosol] + Phosphate [cytosol]
   Genes: WP_087105012.1 and WP_087105013.1 and WP_087105014.1

37. L LACt3
   L-Lactate [cytosol] + H+ [extracellular space] → H+ [cytosol] + L-Lactate [extracellular space]
   Genes: WP_087103779.1

38. Laminoribiose transport via ABC-transporter
   ATP [cytosol] + H2O [cytosol] + Laminaribiose [extracellular space] → ADP [cytosol] + H+ [cytosol] + Phosphate [cytosol] + Laminaribiose [cytosol]

39. L malate reversible transport via proton symport
   H+ [extracellular space] + L-Malate [extracellular space] ⇌ H+ [cytosol] + L-Malate [cytosol]
   Genes: WP_087104881.1

40. MALTHPabc
   ATP [cytosol] + H2O [cytosol] + Maltoheptaose [extracellular space] → ADP [cytosol] + H+ [cytosol] + Maltoheptaose [cytosol] + Phosphate [cytosol]

41. Maltose transport via PEP:Pyr PTS
   Phosphoenolpyruvate [cytosol] + Maltose [extracellular space] → Maltose 6'-phosphate [cytosol] + Pyruvate [cytosol]

42. L-methionine transport via ABC system
   ATP [cytosol] + H2O [cytosol] + L-Methionine [extracellular space] → ADP [cytosol] + H+ [cytosol] + L-Methionine [cytosol] + Phosphate [cytosol]
   Genes: WP_087101547.1 and WP_087101549.1 and WP_087101551.1

43. Magnesium transport in/out via permease (no H+)
   Magnesium [extracellular space] → Magnesium [cytosol]
   Genes: WP_087105027.1 or WP_087105227.1

44. Manganese transport via ABC system, EC 3.6.3.35
   ATP [cytosol] + H2O [cytosol] + Mn2+ [extracellular space] → ADP [cytosol] + H+ [cytosol] + Mn2+ [cytosol] + Phosphate [cytosol]
   Genes: WP_087104457.1 and WP_087104530.1

45. Manganese transport in via proton symport
   H+ [extracellular space] + Mn2+ [extracellular space] → H+ [cytosol] + Mn2+ [cytosol]
   Genes: WP_087104795.1

46. Methanesulfonate transport via ABC system
   ATP [cytosol] + H2O [cytosol] + Methanesulfonate [extracellular space] → ADP [cytosol] + H+ [cytosol] + Methanesulfonate [cytosol] + Phosphate [cytosol]

47. Sodium proton antiporter (H:NA is 2)
   Sodium [cytosol] + 2 H+ [extracellular space] → 2 H+ [cytosol] + Sodium [extracellular space]
   Genes: WP_087105278.1

48. Nitrate transport in via nitrite antiport
   Nitrite [cytosol] + Nitrate [extracellular space] → Nitrate [cytosol] + Nitrite [extracellular space]
   Genes: WP_087104352.1

49. O-antigen unit (O5) translocase
   H+ [periplasm] + Undecaprenyl diphosphate galactose-rhamnose-mannose-abequose-acetyl [cytosol] → H+ [cytosol] + Undecaprenyl diphosphate galactose-rhamnose-mannose-abequose-acetyl [periplasm]

50. O-antigen unit (O5) translocase
   Undecaprenyl diphosphate galactose-rhamnose-mannose-abequose-acetyl [periplasm] → Undecaprenyl diphosphate galactose-rhamnose-mannose-abequose-acetyl [extracellular space]

51. L phenylalanine reversible transport via proton symport
   H+ [extracellular space] + L-Phenylalanine [extracellular space] ⇌ H+ [cytosol] + L-Phenylalanine [cytosol]
   Genes: WP_087102930.1

52. Phosphate transport via ABC system, EC 3.6.3.27
   ATP [cytosol] + H2O [cytosol] + Phosphate [extracellular space] → ADP [cytosol] + H+ [cytosol] + 2 Phosphate [cytosol]
   Genes: WP_087104401.1

53. L-proline transport via ABC system
   ATP [cytosol] + H2O [cytosol] + L-Proline [extracellular space] → ADP [cytosol] + H+ [cytosol] + Phosphate [cytosol] + L-Proline [cytosol]
   Genes: WP_087103052.1 and WP_087103055.1 and WP_087103057.1 and WP_087103059.1

54. Raffinose transport in via proton symport
   H+ [extracellular space] + Raffinose [extracellular space] → H+ [cytosol] + Raffinose [cytosol]

55. Riboflavin transport in via proton symport
   H+ [extracellular space] + Riboflavin [extracellular space] → H+ [cytosol] + Riboflavin [cytosol]

56. L serine reversible transport via proton symport
   H+ [extracellular space] + L-Serine [extracellular space] ⇌ H+ [cytosol] + L-Serine [cytosol]
   Genes: WP_087102930.1

57. Sulfate transport in via proton symport
   H+ [extracellular space] + Sulfate [extracellular space] → H+ [cytosol] + Sulfate [cytosol]
   Genes: WP_087102602.1

58. Sulfur diffusion
   Sulfur [extracellular space] ⇌ Sulfur [cytosol]
   Genes: none (spontaneous)

59. Taurine transport via ABC system, EC 3.6.3.36
   ATP [cytosol] + H2O [cytosol] + Taurine [extracellular space] → ADP [cytosol] + H+ [cytosol] + Phosphate [cytosol] + Taurine [cytosol]

60. Thymine transport inout via proton symport
   H+ [extracellular space] + Thymine [extracellular space] ⇌ H+ [cytosol] + Thymine [cytosol]

61. L threonine reversible transport via proton symport
   H+ [extracellular space] + L-Threonine [extracellular space] ⇌ H+ [cytosol] + L-Threonine [cytosol]
   Genes: WP_087105216.1

62. L tryptophan reversible transport via proton symport
   H+ [extracellular space] + L-Tryptophan [extracellular space] ⇌ H+ [cytosol] + L-Tryptophan [cytosol]
   Genes: WP_087102930.1

63. L tyrosine reversible transport via proton symport
   H+ [extracellular space] + L-Tyrosine [extracellular space] ⇌ H+ [cytosol] + L-Tyrosine [cytosol]
   Genes: WP_087102930.1

64. Uracil transport in via proton symport
   H+ [extracellular space] + Uracil [extracellular space] → H+ [cytosol] + Uracil [cytosol]
   Genes: WP_087104424.1

65. Urate permease
   H+ [extracellular space] + Urate [extracellular space] ⇌ H+ [cytosol] + Urate [cytosol]
   Genes: WP_087103799.1

66. Xanthine transport in via proton symport
   H+ [extracellular space] + Xanthine [extracellular space] → H+ [cytosol] + Xanthine [cytosol]
   Genes: WP_087103799.1

67. Xylotriose ABC transport
   ATP [cytosol] + H2O [cytosol] + Xylotriose [extracellular space] → ADP [cytosol] + H+ [cytosol] + Phosphate [cytosol] + Xylotriose [cytosol]

68. D-xylose transport via ABC system
   ATP [cytosol] + H2O [cytosol] + D-Xylose [extracellular space] → ADP [cytosol] + H+ [cytosol] + Phosphate [cytosol] + D-Xylose [cytosol]
   Genes: WP_087104798.1 and WP_087104799.1 and WP_087104808.1

69. Oligo-xylan ABC transport
   ATP [cytosol] + H2O [cytosol] + Xylan (4 backbone units, 1 glcur side chain) [extracellular space] → ADP [cytosol] + H+ [cytosol] + Phosphate [cytosol] + Xylan (4 backbone units, 1 glcur side chain) [cytosol]

70. Xylobiose ABC transport
   ATP [cytosol] + H2O [cytosol] + Xylobiose [extracellular space] → ADP [cytosol] + H+ [cytosol] + Phosphate [cytosol] + Xylobiose [cytosol]

71. D-xylose transport in via proton symport
   H+ [extracellular space] + D-Xylose [extracellular space] → H+ [cytosol] + D-Xylose [cytosol]
   Genes: WP_087104718.1

72. Cobalt transport via ABC system
   ATP [cytosol] + H2O [cytosol] + Co2+ [extracellular space] → ADP [cytosol] + Co2+ [cytosol] + H+ [cytosol] + Phosphate [cytosol]
   Genes: WP_087105177.1 and WP_087105178.1

73. Cobalt (Co+2) transport via diffusion (extracellular to cytoplasm)
   Co2+ [cytosol] ⇌ Co2+ [extracellular space]
   Genes: WP_087105227.1

74. Copper transport via ABC system, EC 3.6.3.4
   ATP [cytosol] + H2O [cytosol] + Cu2+ [extracellular space] → ADP [cytosol] + Cu2+ [cytosol] + H+ [cytosol] + Phosphate [cytosol]
   Genes: WP_087103169.1

75. Copper export via ATPase, EC 3.6.3.4
   ATP [cytosol] + Cu2+ [cytosol] + H2O [cytosol] → ADP [cytosol] + H+ [cytosol] + Phosphate [cytosol] + Cu2+ [extracellular space]
   Genes: WP_087103169.1 or WP_087104497.1 or WP_087104606.1

76. Formate transport in via proton symport
   Formate [extracellular space] + H+ [extracellular space] → Formate [cytosol] + H+ [cytosol]
   Genes: WP_087103173.1 or WP_087104365.1

77. Formate transport via diffusion
   Formate [cytosol] → Formate [extracellular space]
   Genes: WP_087103173.1

78. Zinc transport out via antiport
   Zinc [cytosol] + H+ [extracellular space] + Potassium [extracellular space] → H+ [cytosol] + Potassium [cytosol] + Zinc [extracellular space]
   Genes: WP_087103290.1

79. Zinc transport via ABC system, EC 3.6.3.5
   ATP [cytosol] + H2O [cytosol] + Zinc [extracellular space] → ADP [cytosol] + H+ [cytosol] + Phosphate [cytosol] + Zinc [cytosol]
   Genes: WP_087104457.1 and WP_087104530.1